EMBL GEMs Treponema bryantii NK4A124: Transport, extracellular
Organism: Treponema bryantii NK4A124
26 reactions and 8 genes.
The model file names no subsystems; reactions are grouped by the subsystem or pathway that their identifiers have in BiGG, VMH, KEGG or MetaCyc, so a group may be only a fragment of its pathway.

reaction | equation | compartment | EC | gene rule | PMID
ACALDt: Acetaldehyde reversible transport | Acetaldehyde [extracellular space] ⇌ Acetaldehyde [cytosol] | several | - | none (spontaneous) | -
ALAt2r: L alanine reversible transport via proton symport | L-Alanine [extracellular space] + H+ [extracellular space] ⇌ L-Alanine [cytosol] + H+ [cytosol] | several | - | WP_022931658.1 | -
ALAt4: Alanine-Sodium symporter | L-Alanine [extracellular space] + Sodium [extracellular space] → L-Alanine [cytosol] + Sodium [cytosol] | several | - | WP_022931658.1 | -
ASPt2_3: L-asparate transport via proton symport (3 H) | L-Aspartate [extracellular space] + 3 H+ [extracellular space] → L-Aspartate [cytosol] + 3 H+ [cytosol] | several | - | WP_022933270.1 | -
BZt: Benzoate transport (diffusion) | Benzoate [extracellular space] ⇌ Benzoate [cytosol] | several | - | none (spontaneous) | -
CO2t: CO2 transporter via diffusion | CO2 [extracellular space] ⇌ CO2 [cytosol] | several | - | none (spontaneous) | -
DCYTt2: Deoxycytidine transport in via proton symport | Deoxycytidine [extracellular space] + H+ [extracellular space] → Deoxycytidine [cytosol] + H+ [cytosol] | several | - | - | -
ETHAt: Ethanolamine transport via diffusion  extracellular | Ethanolamine [extracellular space] ⇌ Ethanolamine [cytosol] | several | - | - | -
FUMt2_3: Fumarate transport via proton symport (3 H) | Fumarate [extracellular space] + 3 H+ [extracellular space] → Fumarate [cytosol] + 3 H+ [cytosol] | several | - | WP_022933270.1 | -
GLYCLTt2r: Glycolate transport via proton symport, reversible | Glycolate [extracellular space] + H+ [extracellular space] ⇌ Glycolate [cytosol] + H+ [cytosol] | several | - | - | -
GLYt2r: Glycine reversible transport via proton symport | Glycine [extracellular space] + H+ [extracellular space] ⇌ Glycine [cytosol] + H+ [cytosol] | several | - | WP_022931658.1 | -
GUAt2r: Guanine reversible transport via proton symport | Guanine [extracellular space] + H+ [extracellular space] → Guanine [cytosol] + H+ [cytosol] | several | - | WP_022931403.1 | -
H2Ot: H2O transport via diffusion | H2O [extracellular space] ⇌ H2O [cytosol] | several | - | none (spontaneous) | -
H2St | Hydrogen sulfide [extracellular space] ⇌ Hydrogen sulfide [cytosol] | several | - | none (spontaneous) | -
HXANt2r: Hypoxanthine reversible transport via proton symport | H+ [extracellular space] + Hypoxanthine [extracellular space] → H+ [cytosol] + Hypoxanthine [cytosol] | several | - | WP_022931403.1 | -
Kt2r: Potassium reversible transport  via proton symport | H+ [extracellular space] + Potassium [extracellular space] → H+ [cytosol] + Potassium [cytosol] | several | - | WP_022932801.1 | -
MALt2_3: Malate transport via proton symport (3 H) | 3 H+ [extracellular space] + L-Malate [extracellular space] → 3 H+ [cytosol] + L-Malate [cytosol] | several | - | WP_022933270.1 | -
NACt: Nicotinic acid transport | Nicotinate [extracellular space] → Nicotinate [cytosol] | several | - | - | -
NAt3_1: Sodium proton antiporter  HNA is 11 | Sodium [cytosol] + H+ [extracellular space] → H+ [cytosol] + Sodium [extracellular space] | several | - | WP_022931344.1 | -
NH4t: Ammonia reversible transport | Ammonium [extracellular space] ⇌ Ammonium [cytosol] | several | - | WP_022933151.1 (can also be spontaneous) | -
O2t: O2 transport  diffusion | O2 [extracellular space] ⇌ O2 [cytosol] | several | - | none (spontaneous) | -
PROt2r: L proline reversible transport via proton symport | H+ [extracellular space] + L-Proline [extracellular space] ⇌ H+ [cytosol] + L-Proline [cytosol] | several | - | WP_022931310.1 or WP_022931971.1 | -
PROt4: Na+/Proline-L symporter | Sodium [extracellular space] + L-Proline [extracellular space] → Sodium [cytosol] + L-Proline [cytosol] | several | - | WP_022931310.1 | -
PTRCORNt7: Putrescine/ornithine antiporter | Ornithine [cytosol] + Putrescine [extracellular space] ⇌ Putrescine [cytosol] + Ornithine [extracellular space] | several | - | - | -
SPMDt3: Spermidine transport out via proton antiport | Spermidine [cytosol] + H+ [extracellular space] → H+ [cytosol] + Spermidine [extracellular space] | several | - | - | -
SUCCt2_3: Succintate transport via proton symport (3 H) | 3 H+ [extracellular space] + Succinate [extracellular space] → 3 H+ [cytosol] + Succinate [cytosol] | several | - | WP_022933270.1 | -

Genes: WP_022931658.1, WP_022933270.1, WP_022931403.1, WP_022932801.1, WP_022931344.1, WP_022933151.1, WP_022931310.1, WP_022931971.1